NAD(+) biosynthesis in Leifsonia aquatica

Class: Cofactor biosynthesis. Proteins placed by automatic annotation (unreviewed entries).

Sub-pathway: iminoaspartate from L-aspartate (oxidase route)
Step 1 of 1: L-aspartate oxidase (EC 1.4.3.16). Genes: FHX33_001650 (A0A7W4UW87)
  L-aspartate + O2 = iminosuccinate + H2O2 [RHEA:25876]

Sub-pathway: nicotinate D-ribonucleotide from nicotinate
Step 1 of 1: nicotinate phosphoribosyltransferase (EC 6.3.4.21). Genes: FHX33_000721 (A0A7W4UTH1)
  5-phospho-alpha-D-ribose 1-diphosphate + nicotinate + ATP + H2O = nicotinate beta-D-ribonucleotide + ADP + phosphate + diphosphate [RHEA:36163]

Sub-pathway: quinolinate from L-kynurenine
Step 2 of 3: kynureninase (EC 3.7.1.3). Genes: FHX33_003514 (A0A7W4YJT1)
  3-hydroxy-L-kynurenine + H2O = 3-hydroxyanthranilate + L-alanine + H(+) [RHEA:25143]
  L-kynurenine + H2O = anthranilate + L-alanine + H(+) [RHEA:16813]

Sub-pathway: quinolinate from iminoaspartate
Step 1 of 1: quinolinate synthase (EC 2.5.1.72). Genes: nadA (FHX33_001649, A0A7W4UVQ4)
  iminosuccinate + dihydroxyacetone phosphate = quinolinate + phosphate + 2 H2O + H(+) [RHEA:25888]

Sub-pathway: nicotinate D-ribonucleotide from quinolinate
Step 1 of 1: nicotinate-nucleotide diphosphorylase (carboxylating) (EC 2.4.2.19). Genes: FHX33_001651 (A0A7W4UV70)
  nicotinate beta-D-ribonucleotide + CO2 + diphosphate = quinolinate + 5-phospho-alpha-D-ribose 1-diphosphate + 2 H(+) [RHEA:12733]

Sub-pathway: deamido-NAD(+) from nicotinate D-ribonucleotide
Step 1 of 1: nicotinate-nucleotide adenylyltransferase (EC 2.7.7.18). Genes: nadD (FHX33_001009, A0A7W4YIC3)
  nicotinate beta-D-ribonucleotide + ATP + H(+) = deamido-NAD(+) + diphosphate [RHEA:22860]

Sub-pathway: NAD(+) from deamido-NAD(+) (ammonia route)
Step 1 of 1: NAD(+) synthase (EC 6.3.1.5). Genes: nadE (FHX33_000950, A0A7W4YHI0)
  deamido-NAD(+) + NH4(+) + ATP = AMP + diphosphate + NAD(+) + H(+) [RHEA:21188]
